MapMan bin: Redox homeostasis > thiol-based redox regulation > peroxiredoxin activities > typical 2-Cys peroxiredoxin (2-CysPrx)
Species: Populus trichocarpa
Database: MapMan bin assignment (PLAZA 5.0)
Identifier: 10.4.2.1
Parent bin: Redox homeostasis > thiol-based redox regulation > peroxiredoxin activities

Genes assigned to this bin (2):
- LOC7466003 (2-Cys peroxiredoxin BAS1, chloroplastic)
- LOC7469956 (2-Cys peroxiredoxin BAS1, chloroplastic)
